Butanoate metabolism in unclassified Christensenellaceae-Catabacteriaceae (metagenomic species pangenome msp_0424)
Subsystem of Gut microbiome atlas model msp_0424, a genome-scale metabolic model of unclassified Christensenellaceae-Catabacteriaceae (metagenomic species pangenome msp_0424). It holds 9 reactions.
The model file names no subsystems; reactions are grouped by the subsystem or pathway that their identifiers have in BiGG, VMH, KEGG or MetaCyc, so a group may be only a fragment of its pathway.

reaction | equation | compartment | EC | gene rule | PMID
rxn01201: 4-Hydroxybutanoate:NAD+ oxidoreductase | NADH + H+ + 4-Oxobutanoate => NAD + 4-Hydroxybutanoate | cytosol | 1.1.1.61 | - | -
rxn03641: acetyl-CoA: 4-hydroxybutanoate CoA transferase | Acetyl-CoA + 4-Hydroxybutanoate <=> Acetate + 4-Hydroxybutyryl-CoA | cytosol | 2.8.3.- | - | -
rxn00875: Butanoyl-CoA:acetate CoA-transferase | Acetate + Butyryl-CoA => Acetyl-CoA + Butyrate | cytosol | 2.8.3.8 | - | -
rxn03642: 4-hydroxybutyryl-CoA dehydratase | 4-Hydroxybutyryl-CoA <=> H2O + 3-Butenoyl-CoA | cytosol | 4.2.1.120 | - | -
rxn02171: Vinylacetyl-CoA delta3-delta2-isomerase | 3-Butenoyl-CoA <=> Crotonyl-CoA | cytosol | 5.3.3.3 | - | -
rxn01236: ATP:butyrate 1-phosphotransferase | ADP + Butanoylphosphate => ATP + H+ + Butyrate | cytosol | 2.7.2.7 | - | -
rxn01685: Acetoin:NAD+ oxidoreductase | NADH + H+ + DTYL => NAD + ACTN | cytosol | 1.1.1.5, 1.1.1.4 | - | -
rxn01686: (S,S)-Butane-2,3-diol:NAD+ oxidoreductase | NADH + H+ + ACTN => NAD + (S,S)-2,3-Butanediol | cytosol | 1.1.1.76 | - | -
rxn03468: 3-Butyn-1-al:NAD+ oxidoreductase | H2O + NAD + 3-Butyn-1-al => NADH + 2 H+ + 3-Butynoate | cytosol | 1.2.1.3 | - | -